Acetyl-CoA biosynthesis in Actinotignum schaalii FB123-CNA-2

Class: Metabolic intermediate biosynthesis. Proteins placed by automatic annotation (unreviewed entries).

Sub-pathway: acetyl-CoA from acetate
Step 1 of 2: acetate kinase (EC 2.7.2.1). Genes: ackA (HMPREF9237_01427, S2W0S7)
  acetate + ATP = acetyl phosphate + ADP [RHEA:11352]
